Pathway: Folate transport and metabolism - Methanogenium organophilum
KEGG pathway mou04981
Organism: Methanogenium organophilum (Prokaryotes > Archaea > Methanobacteriota > Methanogenium)
Projected from a reference pathway through KEGG orthologs, so not all of it need apply to this organism.
Class: Organismal Systems > Digestive system

Genes:
* OU421_00030: serine hydroxymethyltransferase [K00600; EC 2.1.2.1]
* OU421_09005: thymidylate synthase [K00560; EC 2.1.1.45]
